Regulon: M569_04459 targets
Species: Genlisea aurea
Database: PlantRegMap
Method: promoter scan with the factor's binding motif, no further support

Genes with the motif in their promoter (87):
M569_00890, M569_00893, M569_01031, M569_01073, M569_01181, M569_01182, M569_01275, M569_01311, M569_02064, M569_02337, M569_02376, M569_02690, M569_02724, M569_02911, M569_02977, M569_03200, M569_03334, M569_03357, M569_03380, M569_03486, M569_03677, M569_03906, M569_03912, M569_04018, M569_04032,
M569_04687, M569_05183, M569_05211, M569_05212, M569_05310, M569_05649, M569_05705, M569_06293, M569_06295, M569_06582, M569_06730, M569_06796, M569_06825, M569_06952, M569_06955, M569_06977, M569_07118, M569_08079, M569_08212, M569_08616, M569_08618, M569_08877, M569_09197, M569_09725, M569_09727,
M569_09987, M569_10280, M569_10691, M569_10751, M569_10831, M569_11259, M569_11276, M569_11436, M569_11573, M569_12501, M569_12568, M569_12696, M569_12756, M569_13607, M569_13754, M569_13848, M569_14550, M569_14663, M569_14810, M569_15000, M569_15068, M569_15351, M569_15600, M569_15801, M569_15829,
M569_15854, M569_15930, M569_16133, M569_16134, M569_16243, M569_16294, M569_16503, M569_16571, M569_16899, M569_17088, M569_17333, M569_17630
